Organism: Populus trichocarpa
Source: MapMan bin assignment (PLAZA 5.0)

Genes assigned to this bin (4):
LOC18106497, LOC7464825, LOC7468334, LOC7468715

MapMan bin: Polyamine metabolism > polyamine degradation > FAD-dependent polyamine oxidase activities > peroxisomal polyamine oxidase (PAO2/3/4)
Identifier: 8.5.2.2
Parent bin: Polyamine metabolism > polyamine degradation > FAD-dependent polyamine oxidase activities
